EMBL GEMs Zooshikella ganghwensis DSM 15267: Aromatic Compounds Degradation, B Ketoadipate pathway
Organism: Zooshikella ganghwensis DSM 15267
4 reactions and 1 gene.
The model file names no subsystems; reactions are grouped by the subsystem or pathway that their identifiers have in BiGG, VMH, KEGG or MetaCyc, so a group may be only a fragment of its pathway.

- O2 + 3,4-Dihydroxybenzoate => 2 H+ + Cis,cis-Butadiene-1,2,4-tricarboxylate in the cytosol. Protocatechuate 3 4 dioxygenase (EC 1.13.11.3), no gene assigned.
- H+ + Cis,cis-Butadiene-1,2,4-tricarboxylate => 4-Carboxymuconolactone in the cytosol. MUCCY kt (EC 5.5.1.2), no gene assigned.
- H+ + 4-Carboxymuconolactone => CO2 + 5-Oxo-4,5-dihydrofuran-2-acetate in the cytosol. 4CMLCL kt (EC 4.1.1.44), no gene assigned.
- H2O + 5-Oxo-4,5-dihydrofuran-2-acetate => H+ + 3-Oxoadipate in the cytosol. 3-oxoadipate enol-lactone hydrolase (EC 3.1.1.24), encoded by WP_027708140.1.